Pathway: Purine metabolism - Candidatus Megaera endosymbiont of Mesostigma viride
KEGG pathway menm00230
Organism: Candidatus Megaera endosymbiont of Mesostigma viride (Prokaryotes > Bacteria > Alphaproteobacteria > Megaera)
The steps and any description are KEGG's general ones. This genome's genes are matched to them by orthology.
Class: Metabolism > Nucleotide metabolism

Deoxyribonucleotide biosynthesis, ADP/GDP/CDP/UDP => dATP/dGTP/dCTP/dUTP (module M00053, complete in this genome)
1. ADP => dADP. dADP + Thioredoxin disulfide + H2O <=> Thioredoxin + ADP (R02017, EC 1.17.4.1). Catalysed by ribonucleoside-diphosphate reductase alpha chain: LF888_03865; ribonucleoside-diphosphate reductase beta chain: LF888_03860.
2. dADP <=> dATP. ATP + dADP <=> ADP + dATP (R01137, EC 2.7.4.6). Catalysed by nucleoside-diphosphate kinase: ndk (LF888_05020).
3. New starting compound: GDP => dGDP. dGDP + Thioredoxin disulfide + H2O <=> GDP + Thioredoxin (R02019, EC 1.17.4.1). Catalysed by ribonucleoside-diphosphate reductase alpha chain: LF888_03865; ribonucleoside-diphosphate reductase beta chain: LF888_03860.
4. dGDP <=> dGTP. ATP + dGDP <=> ADP + dGTP (R01857, EC 2.7.4.6). Catalysed by nucleoside-diphosphate kinase: ndk.
5. New starting compound: CDP => dCDP. dCDP + Thioredoxin disulfide + H2O <=> Thioredoxin + CDP (R02024, EC 1.17.4.1). Catalysed by ribonucleoside-diphosphate reductase alpha chain: LF888_03865; ribonucleoside-diphosphate reductase beta chain: LF888_03860.
6. dCDP => dCTP. ATP + dCDP <=> ADP + dCTP (R02326, EC 2.7.4.6). Catalysed by nucleoside-diphosphate kinase: ndk.
7. New starting compound: UDP => dUDP. dUDP + Thioredoxin disulfide + H2O <=> Thioredoxin + UDP (R02018, EC 1.17.4.1). Catalysed by ribonucleoside-diphosphate reductase alpha chain: LF888_03865; ribonucleoside-diphosphate reductase beta chain: LF888_03860.
8. dUDP => dUTP. ATP + dUDP <=> ADP + dUTP (R02331, EC 2.7.4.6). Catalysed by nucleoside-diphosphate kinase: ndk.

Adenine ribonucleotide biosynthesis, IMP => ADP,ATP (module M00049, partly present)
1. IMP => N6-(1,2-Dicarboxyethyl)-AMP. Reaction R01135. No gene is listed for this step.
2. N6-(1,2-Dicarboxyethyl)-AMP => AMP. Reaction R01083. No gene is listed for this step.
3. AMP <=> ADP. ATP + AMP <=> 2 ADP (R00127, EC 2.7.4.3). Catalysed by adenylate kinase: LF888_03475.
4. ADP <=> ATP. ATP + NDP <=> ADP + Nucleoside triphosphate (R00331, EC 2.7.4.6). Catalysed by nucleoside-diphosphate kinase: ndk.

Guanine ribonucleotide biosynthesis, IMP => GDP,GTP (module M00050, partly present)
1. IMP => Xanthosine 5'-phosphate. Reaction R01130. No gene is listed for this step.
2. Xanthosine 5'-phosphate => GMP. Reaction R01230 or R01231. No gene is listed for this step.
3. GMP <=> GDP. ATP + GMP <=> ADP + GDP (R00332, EC 2.7.4.8). Catalysed by guanylate kinase: gmk (LF888_05935).
4. GDP <=> GTP. ATP + GDP <=> ADP + GTP (R00330, EC 2.7.4.6). Catalysed by nucleoside-diphosphate kinase: ndk.

Further reactions
  1-(5-Phospho-D-ribosyl)-5-amino-4-imidazolecarboxylate <=> 1-(5'-Phosphoribosyl)-5-amino-4-(N-succinocarboxamide)-imidazole. ATP + 1-(5-Phospho-D-ribosyl)-5-amino-4-imidazolecarboxylate + L-Aspartate <=> ADP + Orthophosphate + 1-(5'-Phosphoribosyl)-5-amino-4-(N-succinocarboxamide)-imidazole (R04591, EC 6.3.2.6). Catalysed by phosphoribosylaminoimidazole-succinocarboxamide synthase: LF888_02960.
  Adenosine => Inosine. Adenosine + H2O <=> Inosine + Ammonia (R01560, EC 3.5.4.4). Catalysed by purine-nucleoside/S-methyl-5'-thioadenosine phosphorylase / adenosine deaminase: pgeF (LF888_04770).
  Inosine <=> Hypoxanthine. Inosine + Orthophosphate <=> Hypoxanthine + alpha-D-Ribose 1-phosphate (R01863, EC 2.4.2.1). Catalysed by purine-nucleoside/S-methyl-5'-thioadenosine phosphorylase / adenosine deaminase: pgeF.
  Guanosine <=> Guanine. Guanosine + Orthophosphate <=> Guanine + alpha-D-Ribose 1-phosphate (R02147, EC 2.4.2.1). Catalysed by purine-nucleoside/S-methyl-5'-thioadenosine phosphorylase / adenosine deaminase: pgeF.
  D-Ribose 5-phosphate => 5-Phospho-alpha-D-ribose 1-diphosphate. ATP + D-Ribose 5-phosphate <=> AMP + 5-Phospho-alpha-D-ribose 1-diphosphate (R01049, EC 2.7.6.1). Catalysed by ribose-phosphate pyrophosphokinase: LF888_05195.
  dAMP <=> dADP. ATP + dAMP <=> ADP + dADP (R01547, EC 2.7.4.3). Catalysed by adenylate kinase: LF888_03475.
  Adenosine <=> Adenine. Adenosine + Orthophosphate <=> Adenine + alpha-D-Ribose 1-phosphate (R01561, EC 2.4.2.1). Catalysed by purine-nucleoside/S-methyl-5'-thioadenosine phosphorylase / adenosine deaminase: pgeF.
  ATP => dATP. ATP + Formate <=> dATP + CO2 + H2O (R11634, EC 1.1.98.6). Catalysed by ribonucleoside-triphosphate reductase (formate): LF888_00015.
  dGTP => dGMP. dGTP + H2O <=> dGMP + Diphosphate (R01855, EC 3.6.1.-). Catalysed by XTP/dITP diphosphohydrolase: LF888_05610.
  dGMP <=> dGDP. ATP + dGMP <=> ADP + dGDP (R02090, EC 2.7.4.8). Catalysed by guanylate kinase: gmk.
  dZMP => dZDP. dZMP + ATP <=> dZDP + ADP (R12852, EC 2.7.4.8). Catalysed by guanylate kinase: gmk.
  dZDP => dZTP. dZDP + ATP <=> dZTP + ADP (R12853, EC 2.7.4.6). Catalysed by nucleoside-diphosphate kinase: ndk.
  dGTP => Deoxyguanosine. dGTP + H2O <=> Deoxyguanosine + Triphosphate (R01856, EC 3.1.5.1). Catalysed by dGTPase: LF888_04990.
  GTP => Guanosine 3'-diphosphate 5'-triphosphate. ATP + GTP <=> AMP + Guanosine 3'-diphosphate 5'-triphosphate (R00429, EC 2.7.6.5). Catalysed by GTP diphosphokinase / guanosine-3',5'-bis(diphosphate) 3'-diphosphatase: LF888_06200.
  Guanosine 3'-diphosphate 5'-triphosphate <=> Guanosine 3',5'-bis(diphosphate). Guanosine 3'-diphosphate 5'-triphosphate + H2O <=> Guanosine 3',5'-bis(diphosphate) + Orthophosphate (R03409, EC 3.6.1.11, 3.6.1.40). Catalysed by exopolyphosphatase / guanosine-5'-triphosphate,3'-diphosphate pyrophosphatase: LF888_05835.
  Guanosine 3',5'-bis(diphosphate) <=> GDP. Guanosine 3',5'-bis(diphosphate) + H2O <=> GDP + Diphosphate (R00336, EC 3.1.7.2). Catalysed by GTP diphosphokinase / guanosine-3',5'-bis(diphosphate) 3'-diphosphatase: LF888_06200.
  GTP => dGTP. GTP + Formate <=> dGTP + CO2 + H2O (R11633, EC 1.1.98.6). Catalysed by ribonucleoside-triphosphate reductase (formate): LF888_00015.
  IDP <=> ITP. ATP + IDP <=> ADP + ITP (R00722, EC 2.7.4.6). Catalysed by nucleoside-diphosphate kinase: ndk.
  ITP => IMP. ITP + H2O <=> IMP + Diphosphate (R00720, EC 3.6.1.66). Catalysed by XTP/dITP diphosphohydrolase: LF888_05610.
  XTP => Xanthosine 5'-phosphate. XTP + H2O <=> Xanthosine 5'-phosphate + Diphosphate (R02720, EC 3.6.1.66). Catalysed by XTP/dITP diphosphohydrolase: LF888_05610.
  dIDP <=> dITP. ATP + dIDP <=> ADP + dITP (R03530, EC 2.7.4.6). Catalysed by nucleoside-diphosphate kinase: ndk.
  dITP => 2'-Deoxyinosine 5'-phosphate. dITP + H2O <=> 2'-Deoxyinosine 5'-phosphate + Diphosphate (R03531, EC 3.6.1.66). Catalysed by XTP/dITP diphosphohydrolase: LF888_05610.

Modules complete in this genome
  Deoxyribonucleotide biosynthesis, ADP/GDP/CDP/UDP => dATP/dGTP/dCTP/dUTP (M00053)
  PRPP biosynthesis, ribose-5P => PRPP (M00005)
